A KEGG organism pathway
Organism: Idiomarina sp. X4 (Prokaryotes > Bacteria > other Gammaproteobacteria > Idiomarina)
Derived from the reference map by orthology, which does not show that the pathway is active here.

Reactions
- L-Tyrosine => L-Tyrosyl-tRNA(Tyr). ATP + L-Tyrosine + tRNA(Tyr) <=> AMP + Diphosphate + L-Tyrosyl-tRNA(Tyr) (R02918, EC 6.1.1.1). Catalysed by tyrosyl-tRNA synthetase: CWC33_07550.
- L-Alanine => L-Alanyl-tRNA. ATP + L-Alanine + tRNA(Ala) <=> AMP + Diphosphate + L-Alanyl-tRNA (R03038, EC 6.1.1.7). Catalysed by alanyl-tRNA synthetase: CWC33_09855.
- L-Arginine => L-Arginyl-tRNA(Arg). ATP + L-Arginine + tRNA(Arg) <=> AMP + Diphosphate + L-Arginyl-tRNA(Arg) (R03646, EC 6.1.1.19). Catalysed by arginyl-tRNA synthetase: CWC33_06375.
- L-Asparagine => L-Asparaginyl-tRNA(Asn). ATP + L-Asparagine + tRNA(Asn) <=> AMP + Diphosphate + L-Asparaginyl-tRNA(Asn) (R03648, EC 6.1.1.22). Catalysed by asparaginyl-tRNA synthetase: CWC33_11700.
- L-Cysteine => L-Cysteinyl-tRNA(Cys). ATP + L-Cysteine + tRNA(Cys) <=> AMP + Diphosphate + L-Cysteinyl-tRNA(Cys) (R03650, EC 6.1.1.16). Catalysed by cysteinyl-tRNA synthetase: CWC33_01430.
- L-Glutamine => Glutaminyl-tRNA. ATP + L-Glutamine + tRNA(Gln) <=> AMP + Diphosphate + Glutaminyl-tRNA (R03652, EC 6.1.1.18). Catalysed by glutaminyl-tRNA synthetase: CWC33_10975.
- Glycine => Glycyl-tRNA(Gly). ATP + Glycine + tRNA(Gly) <=> AMP + Diphosphate + Glycyl-tRNA(Gly) (R03654, EC 6.1.1.14). Catalysed by glycyl-tRNA synthetase alpha chain: glyQ (CWC33_05470); glycyl-tRNA synthetase beta chain: CWC33_05475.
- L-Histidine => L-Histidyl-tRNA(His). ATP + L-Histidine + tRNA(His) <=> AMP + Diphosphate + L-Histidyl-tRNA(His) (R03655, EC 6.1.1.21). Catalysed by histidyl-tRNA synthetase: CWC33_08375.
- L-Isoleucine => L-Isoleucyl-tRNA(Ile). ATP + L-Isoleucine + tRNA(Ile) <=> AMP + Diphosphate + L-Isoleucyl-tRNA(Ile) (R03656, EC 6.1.1.5). Catalysed by isoleucyl-tRNA synthetase: CWC33_01920.
- L-Leucine => L-Leucyl-tRNA. ATP + L-Leucine + tRNA(Leu) <=> AMP + Diphosphate + L-Leucyl-tRNA (R03657, EC 6.1.1.4). Catalysed by leucyl-tRNA synthetase: CWC33_00970.
- L-Lysine => L-Lysyl-tRNA. ATP + L-Lysine + tRNA(Lys) <=> AMP + Diphosphate + L-Lysyl-tRNA (R03658, EC 6.1.1.6). Catalysed by lysyl-tRNA synthetase, class II: lysS (CWC33_00285).
- L-Methionine => L-Methionyl-tRNA. ATP + L-Methionine + tRNA(Met) <=> AMP + Diphosphate + L-Methionyl-tRNA (R03659, EC 6.1.1.10). Catalysed by methionyl-tRNA synthetase: metG (CWC33_12475).
- L-Methionyl-tRNA + 10-Formyltetrahydrofolate <=> Tetrahydrofolate + N-Formylmethionyl-tRNA (R03940, EC 2.1.2.9). Catalysed by methionyl-tRNA formyltransferase: CWC33_05415, CWC33_02965.
- L-Phenylalanine => L-Phenylalanyl-tRNA(Phe). ATP + L-Phenylalanine + tRNA(Phe) <=> AMP + Diphosphate + L-Phenylalanyl-tRNA(Phe) (R03660, EC 6.1.1.20). Catalysed by phenylalanyl-tRNA synthetase alpha chain: CWC33_11355; phenylalanyl-tRNA synthetase beta chain: CWC33_11360.
- L-Proline => L-Prolyl-tRNA(Pro). ATP + L-Proline + tRNA(Pro) <=> AMP + Diphosphate + L-Prolyl-tRNA(Pro) (R03661, EC 6.1.1.15). Catalysed by prolyl-tRNA synthetase: CWC33_00620.
- L-Serine => L-Seryl-tRNA(Ser). ATP + L-Serine + tRNA(Ser) <=> AMP + Diphosphate + L-Seryl-tRNA(Ser) (R03662, EC 6.1.1.11). Catalysed by seryl-tRNA synthetase: CWC33_12180.
- L-Threonine => L-Threonyl-tRNA(Thr). ATP + L-Threonine + tRNA(Thr) <=> AMP + Diphosphate + L-Threonyl-tRNA(Thr) (R03663, EC 6.1.1.3). Catalysed by threonyl-tRNA synthetase: CWC33_11335.
- L-Tryptophan => L-Tryptophanyl-tRNA(Trp). ATP + L-Tryptophan + tRNA(Trp) <=> AMP + Diphosphate + L-Tryptophanyl-tRNA(Trp) (R03664, EC 6.1.1.2). Catalysed by tryptophanyl-tRNA synthetase: trpS (CWC33_07080).
- L-Valine => L-Valyl-tRNA(Val). ATP + L-Valine + tRNA(Val) <=> AMP + Diphosphate + L-Valyl-tRNA(Val) (R03665, EC 6.1.1.9). Catalysed by valyl-tRNA synthetase: CWC33_08780.
- L-Aspartate => L-Aspartyl-tRNA(Asp). tRNA(Asp) + L-Aspartate + ATP <=> L-Aspartyl-tRNA(Asp) + Diphosphate + AMP (R05577, EC 6.1.1.12). Catalysed by aspartyl-tRNA synthetase: CWC33_01725.
- L-Glutamate => L-Glutamyl-tRNA(Glu). tRNA(Glu) + L-Glutamate + ATP <=> L-Glutamyl-tRNA(Glu) + Diphosphate + AMP (R05578, EC 6.1.1.17). Catalysed by glutamyl-tRNA synthetase: CWC33_09675.
- L-Serine => L-Seryl-tRNA(Sec). ATP + L-Serine + tRNA(Sec) <=> AMP + Diphosphate + L-Seryl-tRNA(Sec) (R08218, EC 6.1.1.11). Catalysed by seryl-tRNA synthetase: CWC33_12180.

Other genes on the map
- CWC33_02170: tRNA-Ala [K14218]
- CWC33_07360: tRNA-Ala [K14218]
- CWC33_05780: tRNA-Ala [K14218]
- CWC33_09140: tRNA-Ala [K14218]
- CWC33_09685: tRNA-Ala [K14218]
- CWC33_05260: tRNA-Arg [K14219]
- CWC33_09875: tRNA-Arg [K14219]
- CWC33_09870: tRNA-Arg [K14219]
- CWC33_01295: tRNA-Arg [K14219]
- CWC33_02065: tRNA-Arg [K14219]
- CWC33_09590: tRNA-Asn [K14220]
- CWC33_09585: tRNA-Asn [K14220]
- CWC33_10105: tRNA-Asp [K14221]
- CWC33_10100: tRNA-Asp [K14221]
- CWC33_12110: tRNA-Cys [K14222]
- CWC33_00915: tRNA-Gln [K14223]
- CWC33_00920: tRNA-Gln [K14223]
- CWC33_09695: tRNA-Glu [K14224]
- CWC33_09700: tRNA-Glu [K14224]
- CWC33_09690: tRNA-Glu [K14224]
- CWC33_07190: tRNA-Gly [K14225]
- CWC33_04015: tRNA-Gly [K14225]
- CWC33_12115: tRNA-Gly [K14225]
- CWC33_07195: tRNA-Gly [K14225]
- CWC33_01290: tRNA-His [K14226]
- CWC33_07355: tRNA-Ile [K14227]
- CWC33_09135: tRNA-Ile [K14227]
- CWC33_02175: tRNA-Ile [K14227]
- CWC33_05775: tRNA-Ile [K14227]
- CWC33_00925: tRNA-Leu [K14228]
- CWC33_00910: tRNA-Leu [K14228]
- CWC33_12105: tRNA-Leu [K14228]
- CWC33_08810: tRNA-Leu [K14228]
- CWC33_01095: tRNA-Leu [K14228]
- CWC33_01665: tRNA-Lys [K14229]
- CWC33_01660: tRNA-Lys [K14229]
- CWC33_01090: tRNA-Met [K14230]
- CWC33_07740: tRNA-Met [K14230]
- CWC33_00905: tRNA-Met [K14230]
- CWC33_11930: tRNA-Met [K14230]
- CWC33_02355: tRNA-Phe [K14231]
- CWC33_01300: tRNA-Pro [K14232]
- CWC33_12265: tRNA-Pro [K14232]
- CWC33_01285: tRNA-Pro [K14232]
- CWC33_09865: tRNA-Ser [K14233]
- CWC33_12150: tRNA-Ser [K14233]
- CWC33_01610: tRNA-Ser [K14233]
- CWC33_04010: tRNA-Thr [K14234]
- CWC33_04025: tRNA-Thr [K14234]
- CWC33_09170: tRNA-Trp [K14235]
- CWC33_04000: tRNA-Trp [K14235]
- CWC33_00315: tRNA-Tyr [K14236]
- CWC33_04020: tRNA-Tyr [K14236]
- CWC33_09670: tRNA-Val [K14237]
- CWC33_09665: tRNA-Val [K14237]
- CWC33_11310: tRNA-Val [K14237]

This pathway is Aminoacyl-tRNA biosynthesis - Idiomarina sp. X4.
KEGG pathway idi00970
Class: Genetic Information Processing > Translation
